Tetrahydrofolate biosynthesis in Tindallia californiensis

Class: Cofactor biosynthesis. Proteins placed by automatic annotation (unreviewed entries).

Sub-pathway: 2-amino-4-hydroxy-6-hydroxymethyl-7,8-dihydropteridine diphosphate from 7,8-dihydroneopterin triphosphate
Step 3 of 4: dihydroneopterin aldolase (EC 4.1.2.25). Genes: SAMN05192546_10990 (A0A1H3QHJ5)
  7,8-dihydroneopterin = 6-hydroxymethyl-7,8-dihydropterin + glycolaldehyde [RHEA:10540]
Step 4 of 4: 2-amino-4-hydroxy-6-hydroxymethyldihydropteridine diphosphokinase (EC 2.7.6.3). Genes: SAMN05192546_10989 (A0A1H3QHR2)
  6-hydroxymethyl-7,8-dihydropterin + ATP = (7,8-dihydropterin-6-yl)methyl diphosphate + AMP + H(+) [RHEA:11412]

Sub-pathway: 7,8-dihydrofolate from 2-amino-4-hydroxy-6-hydroxymethyl-7,8-dihydropteridine diphosphate and 4-aminobenzoate
Step 1 of 2: dihydropteroate synthase (EC 2.5.1.15). Genes: SAMN05192546_10991 (A0A1H3QHK7)
  (7,8-dihydropterin-6-yl)methyl diphosphate + 4-aminobenzoate = 7,8-dihydropteroate + diphosphate [RHEA:19949]
